A KEGG organism pathway
Organism: Staphylococcus argenteus (Prokaryotes > Bacteria > Bacilli > Staphylococcus)
Projected from a reference pathway through KEGG orthologs, so not all of it need apply to this organism.

[Reactions]
L-Asparagine => L-Aspartate. L-Asparagine + H2O <=> L-Aspartate + Ammonia (R00485, EC 3.5.1.1). Catalysed by L-asparaginase: SAMSHR1132_13170.
3-Cyano-L-alanine => gamma-Glutamyl-beta-cyanoalanine. 3-Cyano-L-alanine + L-Glutamate <=> gamma-Glutamyl-beta-cyanoalanine + H2O (R03970, EC 2.3.2.2). Catalysed by gamma-glutamyltranspeptidase / glutathione hydrolase: SAMSHR1132_01750.
3-Aminopropiononitrile => gamma-Glutamyl-beta-aminopropiononitrile. 3-Aminopropiononitrile + L-Glutamate <=> gamma-Glutamyl-beta-aminopropiononitrile + H2O (R03971, EC 2.3.2.2). Catalysed by gamma-glutamyltranspeptidase / glutathione hydrolase: SAMSHR1132_01750.
Glycine <=> L-Serine. 5,10-Methylenetetrahydrofolate + Glycine + H2O <=> Tetrahydrofolate + L-Serine (R00945, EC 2.1.2.1). Catalysed by glycine hydroxymethyltransferase: SAMSHR1132_19360.

The pathway described above: Cyanoamino acid metabolism - Staphylococcus argenteus
KEGG pathway suh00460
Class: Metabolism > Metabolism of other amino acids
